Pathway: Exopolysaccharide biosynthesis - Neisseria brasiliensis
KEGG pathway nbl00543
Organism: Neisseria brasiliensis (Prokaryotes > Bacteria > Betaproteobacteria > Neisseria)
The steps and any description are KEGG's general ones. This genome's genes are matched to them by orthology.
Class: Metabolism > Glycan biosynthesis and metabolism

Extracellular polysaccharides or exopolysaccharides (EPS) are diverse macromolecules synthesized by microorganisms and secreted into the surrounding environment. Major parts of biofilms for bacterial communities are formed by exopolysaccharides, such as colonic acid, alginate, Psl polysaccharide, poly-N-acetyl-glucosamine and vibrio polysaccharide. Other examples of EPSs include amylovoran and stewartan in plant-pathogenic bacteria, as well as industrially used xanthan.

Genes:
* cysE (GJV52_03055): serine O-acetyltransferase [K00640; EC 2.3.1.30]
